Pyridoxal 5'-phosphate salvage in Devosia equisanguinis

Class: Cofactor metabolism. Proteins placed by automatic annotation (unreviewed entries).

Sub-pathway: pyridoxal 5'-phosphate from pyridoxine 5'-phosphate
Step 1 of 1: pyridoxal 5'-phosphate synthase (EC 1.4.3.5). Genes: pdxH (DEVEQU_02490, A0A447ID17)
  pyridoxine 5'-phosphate + O2 = pyridoxal 5'-phosphate + H2O2 [RHEA:15149]
  pyridoxamine 5'-phosphate + O2 + H2O = pyridoxal 5'-phosphate + H2O2 + NH4(+) [RHEA:15817]
